phenyl adenosylcobamide biosynthesis from adenosylcobinamide-GDP in Corynebacterium pseudopelargi
Subsystem of Corynebacterium-Pseudopelargi (paromita98/RECONSTRUCTION-OF-GENOME-SCALE-METABOLIC-MODEL), a genome-scale metabolic model of Corynebacterium pseudopelargi. It holds 4 reactions and 2 genes.

reaction | equation | compartment | EC | gene rule | PMID
rxn03150_c0: alpha-ribazole 5-phosphate phosphatase | H2O + alpha-Ribazole 5'-phosphate -> Phosphate + alpha-Ribazole | cytosol | 3.1.3.73 | NZ_CP033898_1_729128_730267 | -
rxn03538_c0: Adenosylcobalamin 5'-phosphate synthase | alpha-Ribazole + Adenosylcobinamide-GDP <-> H+ + GMP + Calomide | cytosol | 2.7.8.26 | NZ_CP033898_1_776009_775194 | -
rxn46006_c0: adenosylcobinamide-GDP ribazoletransferase | Adenosylcobinamide-GDP + N1-(5-Phospho-alpha-D-ribosyl)-5-hydroxybenzimidazole -> H+ + GMP + Coalpha-[alpha-(5-hydroxybenzimidazolyl)]-Cobeta-adenosylcobamide 5'-phosphate | cytosol | 2.7.8.26 | NZ_CP033898_1_776009_775194 | -
rxn48494_c0: adenosylcobalamin/?-ribazole phosphatase | H2O + Coalpha-[alpha-(5-hydroxybenzimidazolyl)]-Cobeta-adenosylcobamide 5'-phosphate -> Phosphate + Coalpha-[alpha-(5-hydroxybenzimidazolyl)]-Cobeta-adenosylcobamide | cytosol | 3.1.3.73 | NZ_CP033898_1_729128_730267 | -

Genes: NZ_CP033898_1_729128_730267, NZ_CP033898_1_776009_775194